MapMan bin: Vesicle trafficking > post-Golgi trafficking > vesicle tethering > HOPS/CORVET tethering complexes > component VPS16/VCL1
Species: Prasinoderma coloniale
Database: MapMan bin assignment (PLAZA 5.0)
Identifier: 22.3.4.9.2
Parent bin: Vesicle trafficking > post-Golgi trafficking > vesicle tethering > HOPS/CORVET tethering complexes

Genes assigned to this bin (1):
- PRCOL_00002554
